Pentose phosphate pathway in Trichococcus palustris

Class: Carbohydrate degradation. Proteins placed by automatic annotation (unreviewed entries).

Sub-pathway: D-ribose 5-phosphate from D-ribulose 5-phosphate (non-oxidative stage)
Step 1 of 1: ribose-5-phosphate isomerase (EC 5.3.1.6). Genes: rpiA (Tpal_84, A0A143Y322)
  aldehydo-D-ribose 5-phosphate = D-ribulose 5-phosphate [RHEA:14657]

Sub-pathway: D-ribulose 5-phosphate from D-glucose 6-phosphate (oxidative stage)
Step 1 of 3: glucose-6-phosphate dehydrogenase (NADP(+)) (EC 1.1.1.49); glucose-6-phosphate dehydrogenase [NAD(P)(+)] (EC 1.1.1.363). Genes: zwf (Tpal_395, A0A143Y9F2)
  D-glucose 6-phosphate + NADP(+) = 6-phospho-D-glucono-1,5-lactone + NADPH + H(+) [RHEA:15841]
Step 3 of 3: phosphogluconate dehydrogenase (NADP(+)-dependent, decarboxylating) (EC 1.1.1.44). Genes: Tpal_413 (A0A143Y9E4)
  6-phospho-D-gluconate + NADP(+) = D-ribulose 5-phosphate + CO2 + NADPH [RHEA:10116]
